# Histidine metabolism - Nilaparvata lugens (brown planthopper)
KEGG pathway nlu00340
Organism: Nilaparvata lugens (brown planthopper) (Eukaryotes > Animals > Insects > other Insecta)
Genes are placed on KEGG's reference pathway by orthology. The organism may not use every step.
Class: Metabolism > Amino acid metabolism

Histidine degradation, histidine => N-formiminoglutamate => glutamate (module M00045, complete in this genome)
Step 1: L-Histidine => Urocanate. L-Histidine <=> Urocanate + Ammonia (R01168, EC 4.3.1.3). Catalysed by histidine ammonia-lyase: 111059169.
Step 2: Urocanate => 4-Imidazolone-5-propanoate. 4-Imidazolone-5-propanoate <=> Urocanate + H2O (R02914, EC 4.2.1.49). Catalysed by urocanate hydratase: 111043974.
Step 3: 4-Imidazolone-5-propanoate => N-Formimino-L-glutamate. 4-Imidazolone-5-propanoate + H2O <=> N-Formimino-L-glutamate (R02288, EC 3.5.2.7). Catalysed by imidazolonepropionase: 111051757, 111064128.
Step 4: N-Formimino-L-glutamate => N-Formyl-L-glutamate. Reaction R02286. No gene is listed for this step.
Step 5: N-Formyl-L-glutamate => L-Glutamate. Reaction R00525. No gene is listed for this step.
* Alternative to steps 4-5: N-Formimino-L-glutamate <=> L-Glutamate. 5-Formiminotetrahydrofolate + L-Glutamate <=> Tetrahydrofolate + N-Formimino-L-glutamate (R02287, EC 2.1.2.5). Catalysed by glutamate formiminotransferase / formiminotetrahydrofolate cyclodeaminase: 111048885.

Further reactions
* Imidazole-4-acetaldehyde => Imidazole-4-acetate. Imidazole-4-acetaldehyde + NAD+ + H2O <=> Imidazole-4-acetate + NADH + H+ (R04065, EC 1.2.1.3). Catalysed by aldehyde dehydrogenase (NAD+): 111063401, 111053262; aldehyde dehydrogenase family 7 member A1: Aldh7A1 (111050583).
* Carnosine => L-Histidine. Carnosine + H2O <=> beta-Alanine + L-Histidine (R01166, EC 3.4.13.18). Catalysed by cytosolic nonspecific dipeptidase: Cndp2 (111052840).
* L-Histidine => Histamine. L-Histidine <=> Histamine + CO2 (R01167, EC 4.1.1.22). Catalysed by histidine decarboxylase: Hdc (111049406).
* Carnosine => beta-Alanyl-N(pi)-methyl-L-histidine. S-Adenosyl-L-methionine + Carnosine <=> S-Adenosyl-L-homocysteine + beta-Alanyl-N(pi)-methyl-L-histidine (R02144, EC 2.1.1.22). Catalysed by carnosine N-methyltransferase: 111053405.

Compounds on the reference map, across all species
L-Glutamate; 2-Oxoglutarate; L-Aspartate; 5-Phospho-alpha-D-ribose 1-diphosphate; L-Histidine; Carnosine; Histamine; N-Formimino-L-glutamate; Urocanate; L-Histidinol; N-Formyl-L-aspartate; N-Formyl-L-glutamate; L-Histidinol phosphate; N(pi)-Methyl-L-histidine; beta-Alanyl-N(pi)-methyl-L-histidine; 3-(Imidazol-4-yl)-2-oxopropyl phosphate; L-Histidinal; 1-(5-Phospho-D-ribosyl)-ATP; Phosphoribosyl-AMP; Imidazole-4-acetate; Imidazol-5-yl-pyruvate; N-Formimino-L-aspartate; 4-Imidazolone-5-propanoate; 1-(5-Phosphoribosyl)imidazole-4-acetate; D-erythro-1-(Imidazol-4-yl)glycerol 3-phosphate; 1-(5'-Phosphoribosyl)-5-amino-4-imidazolecarboxamide; 5-(5-Phospho-D-ribosylaminoformimino)-1-(5-phosphoribosyl)-imidazole-4-carboxamide; N-(5'-Phospho-D-1'-ribulosylformimino)-5-amino-1-(5''-phospho-D-ribosyl)-4-imidazolecarboxamide; N-Methylhistamine; Imidazole-4-acetaldehyde; (1-Ribosylimidazole)-4-acetate; 4-Imidazolone-5-acetate; 4-(beta-Acetylaminoethyl)imidazole; Hydantoin-5-propionate; Imidazole lactate; Ergothioneine; Thiourocanic acid; 4-Oxoglutaramate; Hercynine; Methylimidazole acetaldehyde; Methylimidazoleacetic acid; N-Carbamyl-L-glutamate; Isoglutamine; Formylisoglutamine; Dihydrourocanate; S-(Hercyn-2-yl)-L-cysteine S-oxide; gamma-L-Glutamyl-S-(hercyn-2-yl)-L-cysteine S-oxide

Modules complete in this genome
* Histidine degradation, histidine => N-formiminoglutamate => glutamate (M00045)

Related pathways
* Pentose phosphate pathway; Purine metabolism; Alanine, aspartate and glutamate metabolism
